Organism: Spirodela polyrhiza
Source: MapMan bin assignment (MapMan store resource 545)

Genes assigned to this bin (1):
- spipo3g0110500

MapMan bin: Phytohormone action > signalling peptides > NCRP (non-cysteine-rich-peptide) category > phytosulfokine activity > pythosulfokine precursor polypeptide (PSK)
Identifier: 11.10.1.2.1
Parent bin: Phytohormone action > signalling peptides > NCRP (non-cysteine-rich-peptide) category > phytosulfokine activity
